KDO(2)-lipid A biosynthesis in Aquabacterium lacunae

Class: Glycolipid biosynthesis. Proteins placed by automatic annotation (unreviewed entries).

Other members. Genes: acpP (EYS42_04790, A0A4Q9H1S7)
